A KEGG organism pathway
Organism: Drosophila erecta (Eukaryotes > Animals > Insects > Diptera)
Genes are placed on KEGG's reference pathway by orthology. The organism may not use every step.

Reaction sequence 1
Step 1: Glycine => 5-Aminolevulinate. Succinyl-CoA + Glycine <=> 5-Aminolevulinate + CoA + CO2 (R00830, EC 2.3.1.37). Catalysed by 5-aminolevulinate synthase: Alas (6548133).
Step 2: 5-Aminolevulinate => Porphobilinogen. 2 5-Aminolevulinate <=> Porphobilinogen + 2 H2O (R00036, EC 4.2.1.24). Catalysed by porphobilinogen synthase: 6545023.
Step 3: Porphobilinogen => Hydroxymethylbilane. 4 Porphobilinogen + H2O <=> Hydroxymethylbilane + 4 Ammonia (R00084, EC 2.5.1.61). Catalysed by hydroxymethylbilane synthase: l(3)02640 (6545688).
Step 4: Hydroxymethylbilane => Uroporphyrinogen III. Hydroxymethylbilane <=> Uroporphyrinogen III + H2O (R03165, EC 4.2.1.75). Catalysed by uroporphyrinogen-III synthase: Uros1 (6549940), Uros2 (6553102).
Step 5: Uroporphyrinogen III => Coproporphyrinogen III. Uroporphyrinogen III <=> Coproporphyrinogen III + 4 CO2 (R03197, EC 4.1.1.37). Catalysed by uroporphyrinogen decarboxylase: Urod (6543324).
Step 6: Coproporphyrinogen III => Protoporphyrinogen IX. Coproporphyrinogen III + Oxygen <=> Protoporphyrinogen IX + 2 CO2 + 2 H2O (R03220, EC 1.3.3.3). Catalysed by coproporphyrinogen III oxidase: Coprox (6540843).
Step 7: Protoporphyrinogen IX => Protoporphyrin. Protoporphyrinogen IX + 3 Oxygen <=> Protoporphyrin + 3 Hydrogen peroxide (R03222, EC 1.3.3.4). Catalysed by protoporphyrinogen/coproporphyrinogen III oxidase: Ppox (6554694).
Step 8: Protoporphyrin => Heme. Protoporphyrin + Fe2+ <=> Heme + 2 H+ (R00310, EC 4.98.1.1). Catalysed by protoporphyrin/coproporphyrin ferrochelatase: FeCH (6554601).

Reaction sequence 2 (genes listed for only part of it)
Step 1: L-Glutamyl-tRNA(Glu) => (S)-4-Amino-5-oxopentanoate. Reaction R04109. No gene is listed for this step.
Step 2: (S)-4-Amino-5-oxopentanoate => 5-Aminolevulinate. Reaction R02272. No gene is listed for this step.
Step 3: 5-Aminolevulinate => Porphobilinogen. Reaction R00036 (6545023), as in step 2 of reaction sequence 1.
Step 4: Porphobilinogen => Hydroxymethylbilane. Reaction R00084 (l(3)02640), as in step 3 of reaction sequence 1.
Step 5: Hydroxymethylbilane => Uroporphyrinogen III. Reaction R03165 (Uros1, Uros2), as in step 4 of reaction sequence 1.
Step 6: Uroporphyrinogen III => Coproporphyrinogen III. Reaction R03197 (Urod), as in step 5 of reaction sequence 1.
Step 7: Coproporphyrinogen III => Coproporphyrin III. Coproporphyrinogen III + 3 Oxygen <=> Coproporphyrin III + 3 Hydrogen peroxide (R04178, EC 1.3.3.15). Catalysed by protoporphyrinogen/coproporphyrinogen III oxidase: Ppox.
Step 8: Coproporphyrin III => Fe-coproporphyrin III. Fe-coproporphyrin III + 2 H+ <=> Coproporphyrin III + Fe2+ (R11329, EC 4.99.1.9). Catalysed by protoporphyrin/coproporphyrin ferrochelatase: FeCH.
Step 9: Fe-coproporphyrin III => Heme. Reaction R11522. No gene is listed for this step.

Further reactions
- L-Glutamate => L-Glutamyl-tRNA(Glu). tRNA(Glu) + L-Glutamate + ATP <=> L-Glutamyl-tRNA(Glu) + Diphosphate + AMP (R05578, EC 6.1.1.17). Catalysed by glutamyl-tRNA synthetase: GluRS-m (6545268); bifunctional glutamyl/prolyl-tRNA synthetase: GluProRS (6555078).
- Uroporphyrinogen I => Coproporphyrinogen I. Uroporphyrinogen I <=> Coproporphyrinogen I + 4 CO2 (R04972, EC 4.1.1.37). Catalysed by uroporphyrinogen decarboxylase: Urod.
- Heme <=> Biliverdin + Fe2+. Heme + 3 [Reduced NADPH---hemoprotein reductase] + 3 Oxygen <=> Biliverdin + CO + Fe2+ + 3 [Oxidized NADPH---hemoprotein reductase] + 3 H2O (R00311, EC 1.14.14.18). Catalysed by heme oxygenase 2: Ho (6553971).
- Fe2+ => Fe3+. Oxygen + 4 Fe2+ + 4 H+ <=> 4 Fe3+ + 2 H2O (R00078, EC 1.16.3.1). Catalysed by ferritin heavy chain: Fer3HCH (6550998), Fer1HCH (6555324); frataxin: fh (6549891).
- Biliverdin => Bilirubin. Bilirubin + NAD+ <=> Biliverdin + NADH + H+ (R02391, EC 1.3.1.24). Catalysed by biliverdin reductase / flavin reductase: 6552273.
- Bilirubin => Bilirubin beta-diglucuronide. 2 UDP-glucuronate + Bilirubin <=> 2 UDP + Bilirubin beta-diglucuronide (R02389, EC 2.4.1.17). Catalysed by glucuronosyltransferase: Ugt301D1 (6549292), Ugt49C1 (6547674), 6553711, Ugt307A1 (6541876), 6547627, Ugt36D1 (6549236), Ugt36F1 (6549237), Ugt317A1 (6546655), Ugt36A1 (6540911), Ugt316A1 (6545332), Ugt37C2 (6547752), Ugt35C1 (6551896), Ugt49B2 (6553622), Ugt303A1 (6551877), Ugt304A1 (6551878), Ugt302K1 (6551884), Ugt35D1 (6554744), Ugt36E1 (6549266), Ugt49B1 (6547673), Ugt35A1 (6551879).
- Bilirubin beta-diglucuronide => D-Urobilinogen. Bilirubin beta-diglucuronide + 2 H2O + 3 Reduced acceptor <=> D-Urobilinogen + 2 D-Glucuronate + 3 Acceptor (R04979, EC 3.2.1.31). Catalysed by beta-glucuronidase: 6547291, 6555315.
- Biliverdin => Bilirubin. Bilirubin + NADP+ <=> Biliverdin + NADPH + H+ (R02393, EC 1.3.1.24). Catalysed by biliverdin reductase / flavin reductase: 6552273.
- Heme => Cytochrome c. Cytochrome c <=> Apocytochrome c + Heme (R02480, EC 4.4.1.17). Catalysed by cytochrome c heme-lyase: Cchl (6555413).
- Heme => Heme O. Heme + H2O + trans,trans-Farnesyl diphosphate <=> Heme O + Diphosphate (R07411, EC 2.5.1.141). Catalysed by heme o synthase: Cox10 (6543396).
- Heme O => Heme A. Heme O + H2O + 2 Acceptor <=> Heme A + 2 Reduced acceptor (R07412, EC 1.17.99.9). Catalysed by heme a synthase: 6548127.

This pathway is Porphyrin metabolism - Drosophila erecta.
KEGG pathway der00860
Class: Metabolism > Metabolism of cofactors and vitamins

Porphyrins are a group of chemical compounds with the backbone ring structure consisting of four linked pyrrole units. Metal complexes of porphyrins, as well as those of corrinoids with the one-carbon shorter ring structure, play important biological roles. They include iron-containing heme, magnesium-containing chlorophyll, nickel-containing coenzyme F430 and cobalt-containing cobamide (such as vitamin B12 coenzyme) as shown in this map.

Modules complete in this genome
- Heme biosynthesis, animals and fungi, glycine => heme (M00868)
